Glycerolipid metabolism in Xenorhabdus poinarii G6
Subsystem of KBase model GCF_000968175.1, a genome-scale metabolic model of Xenorhabdus poinarii G6. It holds 4 reactions and 6 genes.
The model file names no subsystems; reactions are grouped by the subsystem or pathway that their identifiers have in BiGG, VMH, KEGG or MetaCyc, so a group may be only a fragment of its pathway.

1. glycerol:NAD+ 2-oxidoreductase (rxn00762_c0), EC 1.1.1.6
   NAD + Glycerol ⇌ NADH + H+ + Glycerone  (cytosol)
   Genes: XPG1_RS13700

2. ATP:glycerol 3-phosphotransferase (rxn00615_c0), EC 2.7.1.30
   ATP + Glycerol ⇌ ADP + H+ + Glycerol-3-phosphate  (cytosol)
   Genes: XPG1_RS16335

3. Glycerol:NAD+ oxidoreductase (rxn00763_c0), EC 1.1.1.-, 1.1.1.1, 1.1.1.21
   NAD + Glycerol ⇌ NADH + H+ + D-Glyceraldehyde  (cytosol)
   Genes: XPG1_RS10100 and XPG1_RS07440

4. D-Glyceraldehyde:NAD+ oxidoreductase (rxn01286_c0), EC 1.2.1.3
   H2O + NAD + D-Glyceraldehyde → NADH + 2 H+ + Glycerate  (cytosol)
   Genes: XPG1_RS11585 and XPG1_RS11575